Pathway: Lysine degradation - Taeniopygia guttata (zebra finch)
KEGG pathway tgu00310
Organism: Taeniopygia guttata (zebra finch) (Eukaryotes > Animals > Birds > Passeriformes)
Genes are placed on KEGG's reference pathway by orthology. The organism may not use every step.
Class: Metabolism > Amino acid metabolism

## Lysine degradation, lysine => saccharopine => acetoacetyl-CoA (module M00032, complete in this genome)
1) L-Lysine => N6-(L-1,3-Dicarboxypropyl)-L-lysine. N6-(L-1,3-Dicarboxypropyl)-L-lysine + NADP+ + H2O <=> L-Lysine + 2-Oxoglutarate + NADPH + H+ (R00716, EC 1.5.1.8). Catalysed by alpha-aminoadipic semialdehyde synthase: AASS (100222251).
2) N6-(L-1,3-Dicarboxypropyl)-L-lysine <=> L-2-Aminoadipate 6-semialdehyde. N6-(L-1,3-Dicarboxypropyl)-L-lysine + NAD+ + H2O <=> L-Glutamate + L-2-Aminoadipate 6-semialdehyde + NADH + H+ (R02313, EC 1.5.1.9). Catalysed by alpha-aminoadipic semialdehyde synthase: AASS.
3) L-2-Aminoadipate 6-semialdehyde => L-2-Aminoadipate. L-2-Aminoadipate 6-semialdehyde + NAD+ + H2O <=> L-2-Aminoadipate + NADH + H+ (R03102, EC 1.2.1.31). Catalysed by aldehyde dehydrogenase family 7 member A1: ALDH7A1 (100223716). Alternatively: L-2-Aminoadipate 6-semialdehyde + NADP+ + H2O <=> L-2-Aminoadipate + NADPH + H+ (R03103, EC 1.2.1.31). Catalysed by aldehyde dehydrogenase family 7 member A1: ALDH7A1.
4) L-2-Aminoadipate <=> 2-Oxoadipate. L-2-Aminoadipate + 2-Oxoglutarate <=> 2-Oxoadipate + L-Glutamate (R01939, EC 2.6.1.39). Catalysed by kynurenine/2-aminoadipate aminotransferase: AADAT (100228964).
5) 2-Oxoadipate + Enzyme N6-(lipoyl)lysine => [Dihydrolipoyllysine-residue succinyltransferase] S-glutaryldihydrolipoyllysine. 2-Oxoadipate + Enzyme N6-(lipoyl)lysine <=> [Dihydrolipoyllysine-residue succinyltransferase] S-glutaryldihydrolipoyllysine + CO2 (R01940, EC 1.2.4.-). Catalysed by 2-oxoadipate dehydrogenase E1 component: DHTKD1 (100227746). Alternatively: 2-Oxoadipate + Thiamin diphosphate <=> 4-Carboxy-1-hydroxybutyryl-ThPP + CO2 (R13166, EC 1.2.4.-). Catalysed by 2-oxoadipate dehydrogenase E1 component: DHTKD1. Then: 4-Carboxy-1-hydroxybutyryl-ThPP + Enzyme N6-(lipoyl)lysine <=> [Dihydrolipoyllysine-residue succinyltransferase] S-glutaryldihydrolipoyllysine + Thiamin diphosphate (R13167, EC 1.2.4.-). Catalysed by 2-oxoadipate dehydrogenase E1 component: DHTKD1.
6) [Dihydrolipoyllysine-residue succinyltransferase] S-glutaryldihydrolipoyllysine => Glutaryl-CoA. Glutaryl-CoA + Enzyme N6-(dihydrolipoyl)lysine <=> CoA + [Dihydrolipoyllysine-residue succinyltransferase] S-glutaryldihydrolipoyllysine (R02571, EC 2.3.1.61). Catalysed by 2-oxoglutarate dehydrogenase E2 component (dihydrolipoamide succinyltransferase): DLST (100226824).
- Alternative to steps 5-6: 2-Oxoadipate => Glutaryl-CoA. 2-Oxoadipate + CoA + NAD+ <=> Glutaryl-CoA + CO2 + NADH + H+ (R01933, EC 1.2.1.-). Catalysed by dihydrolipoyl dehydrogenase: DLD (100230199); 2-oxoglutarate dehydrogenase E2 component (dihydrolipoamide succinyltransferase): DLST; 2-oxoadipate dehydrogenase E1 component: DHTKD1.
7) New starting compound: Enzyme N6-(dihydrolipoyl)lysine => Enzyme N6-(lipoyl)lysine. Enzyme N6-(dihydrolipoyl)lysine + NAD+ <=> Enzyme N6-(lipoyl)lysine + NADH + H+ (R07618, EC 1.8.1.4). Catalysed by dihydrolipoyl dehydrogenase: DLD.
8) From the product of step 6: Glutaryl-CoA => Crotonoyl-CoA. Glutaryl-CoA + Electron-transferring flavoprotein <=> Crotonoyl-CoA + Reduced electron-transferring flavoprotein + CO2 (R02488, EC 1.3.8.6). Catalysed by glutaryl-CoA dehydrogenase: GCDH (115491759).
9) Crotonoyl-CoA => (S)-3-Hydroxybutanoyl-CoA. (S)-3-Hydroxybutanoyl-CoA <=> Crotonoyl-CoA + H2O (R03026, EC 4.2.1.17). Catalysed by enoyl-CoA hydratase: ECHS1 (100219304); enoyl-CoA hydratase / 3-hydroxyacyl-CoA dehydrogenase / 3,2-trans-enoyl-CoA isomerase: EHHADH (100229171).
10) (S)-3-Hydroxybutanoyl-CoA <=> Acetoacetyl-CoA. (S)-3-Hydroxybutanoyl-CoA + NAD+ <=> Acetoacetyl-CoA + NADH + H+ (R01975, EC 1.1.1.35). Catalysed by 3-hydroxyacyl-CoA dehydrogenase: HADH (100231239); enoyl-CoA hydratase / 3-hydroxyacyl-CoA dehydrogenase / 3,2-trans-enoyl-CoA isomerase: EHHADH.

## Further reactions
- Acetoacetyl-CoA => Acetyl-CoA. 2 Acetyl-CoA <=> CoA + Acetoacetyl-CoA (R00238, EC 2.3.1.9). Catalysed by acetyl-CoA C-acetyltransferase: ACAT1 (100221425), ACAT2 (100224772).
- L-Pipecolate => (S)-2,3,4,5-Tetrahydropyridine-2-carboxylate. L-Pipecolate + Oxygen <=> (S)-2,3,4,5-Tetrahydropyridine-2-carboxylate + Hydrogen peroxide (R02204, EC 1.5.3.7). Catalysed by sarcosine oxidase / L-pipecolate oxidase: PIPOX (101233715).
- Protein lysine => Procollagen 5-hydroxy-L-lysine. Protein lysine + 2-Oxoglutarate + Oxygen <=> Procollagen 5-hydroxy-L-lysine + Succinate + CO2 (R03376, EC 1.14.11.4). Catalysed by procollagen-lysine,2-oxoglutarate 5-dioxygenase 1: PLOD1 (100217784); procollagen-lysine,2-oxoglutarate 5-dioxygenase 2: PLOD2 (100224084).
- Procollagen 5-hydroxy-L-lysine => 5-(D-Galactosyloxy)-L-lysine-procollagen. UDP-alpha-D-galactose + Procollagen 5-hydroxy-L-lysine <=> UDP + 5-(D-Galactosyloxy)-L-lysine-procollagen (R03380, EC 2.4.1.50). Catalysed by collagen beta-1,O-galactosyltransferase: COLGALT2 (100232475), COLGALT1 (115491608).
- 5-Phosphooxy-L-lysine => L-2-Aminoadipate 6-semialdehyde. 5-Phosphooxy-L-lysine + H2O <=> L-2-Aminoadipate 6-semialdehyde + Ammonia + Orthophosphate (R10270, EC 4.2.3.134). Catalysed by 5-phosphonooxy-L-lysine phospho-lyase: PHYKPL (100223371).
- Protein lysine => Protein N6-methyl-L-lysine. Protein lysine + S-Adenosyl-L-methionine <=> Protein N6-methyl-L-lysine + S-Adenosyl-L-homocysteine (R03875, EC 2.1.1.354, 2.1.1.355, 2.1.1.356, 2.1.1.357, 2.1.1.359, 2.1.1.360, 2.1.1.361, 2.1.1.364, 2.1.1.367, 2.1.1.370, 2.1.1.371, 2.1.1.60). Catalysed by [histone H3]-lysine9 N-methyltransferase (ecotropic virus integration site 1 protein): MECOM (100230662); [histone H3]-lysine4 N-trimethyltransferase ASH1L: ASH1L (100229714); [histone H3]-lysine4 N-trimethyltransferase MLL1: KMT2A (100231049); [histone H3]-lysine4 N-trimethyltransferase MLL2: KMT2D (100226907); [histone H3]-lysine4 N-trimethyltransferase MLL3: KMT2C (100227193); [histone H3]-lysine4 N-trimethyltransferase MLL5: KMT2E (100226399); [histone H3]-lysine9 N-trimethyltransferase SUV39H: SUV39H2 (100225827); [histone H3]-lysine9 N-trimethyltransferase EHMT: EHMT1 (100217666); [histone H3]-lysine4 N-trimethyltransferase SETD1: SETD1B (100225647); [histone H3]-lysine36 N-trimethyltransferase: SETD2 (100224614); [histone H3]-lysine36 N-dimethyltransferase NSD2: NSD2 (100222807); [histone H3]-lysine4 N-dimethyltransferase / [histone H3]-lysine27 N-dimethyltransferase: NSD3 (100224170); [histone H3]-lysine4/36 N-trimethyltransferase SMYD: SMYD3 (100219723), SMYD1 (100230154), SMYD2 (100230503); [histone H3]-lysine79 N-trimethyltransferase: DOT1L (100222310); [histone H4]-lysine20 N-methyltransferase SETD8: KMT5A (100225643); [histone H3]-lysine27 N-trimethyltransferase EZH2: EZH2 (100226728); [histone H3]-lysine4 N-methyltransferase: SETD7 (100219994); [histone H3]-lysine9 N-trimethyltransferase PRDM2: KAZN (100222565); [histone H3]-lysine36 N-dimethyltransferase SETMAR: SETMAR (100222344); [histone H3]-lysine36 N-dimethyltransferase NSD1: NSD1 (100219515); [histone H3]-lysine27 N-trimethyltransferase EZH1: EZH1 (100227472); [histone H3]-lysine9 N-trimethyltransferase SETDB2: SETDB2 (100231131); calmodulin-lysine N-methyltransferase: CAMKMT (100219102); [histone H4]-lysine20 N-methyltransferase PRDM6: PRDM6 (100229699); [histone H3]-lysine9 N-methyltransferase: PRDM16 (100229260).
- Protein N6-methyl-L-lysine => Protein N6,N6-dimethyl-L-lysine. S-Adenosyl-L-methionine + Protein N6-methyl-L-lysine <=> S-Adenosyl-L-homocysteine + Protein N6,N6-dimethyl-L-lysine (R04866, EC 2.1.1.354, 2.1.1.355, 2.1.1.356, 2.1.1.357, 2.1.1.359, 2.1.1.360, 2.1.1.362, 2.1.1.370, 2.1.1.371, 2.1.1.60). Catalysed by [histone H3]-lysine4 N-trimethyltransferase ASH1L: ASH1L; [histone H3]-lysine4 N-trimethyltransferase MLL1: KMT2A; [histone H3]-lysine4 N-trimethyltransferase MLL2: KMT2D; [histone H3]-lysine4 N-trimethyltransferase MLL3: KMT2C; [histone H3]-lysine4 N-trimethyltransferase MLL5: KMT2E; [histone H3]-lysine9 N-trimethyltransferase SUV39H: SUV39H2; [histone H3]-lysine9 N-trimethyltransferase EHMT: EHMT1; [histone H3]-lysine4 N-trimethyltransferase SETD1: SETD1B; [histone H3]-lysine36 N-trimethyltransferase: SETD2; [histone H3]-lysine36 N-dimethyltransferase NSD2: NSD2; [histone H3]-lysine4 N-dimethyltransferase / [histone H3]-lysine27 N-dimethyltransferase: NSD3; [histone H3]-lysine4/36 N-trimethyltransferase SMYD: SMYD3, SMYD1, SMYD2; [histone H3]-lysine79 N-trimethyltransferase: DOT1L; [histone H4]-N-methyl-L-lysine20 N-methyltransferase: KMT5B (100222904); [histone H3]-lysine27 N-trimethyltransferase EZH2: EZH2; [histone H3]-lysine9 N-trimethyltransferase PRDM2: KAZN; [histone H3]-lysine36 N-dimethyltransferase SETMAR: SETMAR; [histone H3]-lysine36 N-dimethyltransferase NSD1: NSD1; [histone H3]-lysine27 N-trimethyltransferase EZH1: EZH1; [histone H3]-lysine9 N-trimethyltransferase SETDB2: SETDB2; calmodulin-lysine N-methyltransferase: CAMKMT.
- Protein N6,N6-dimethyl-L-lysine => Protein N6,N6,N6-trimethyl-L-lysine. S-Adenosyl-L-methionine + Protein N6,N6-dimethyl-L-lysine <=> S-Adenosyl-L-homocysteine + Protein N6,N6,N6-trimethyl-L-lysine (R04867, EC 2.1.1.354, 2.1.1.355, 2.1.1.356, 2.1.1.359, 2.1.1.360, 2.1.1.366, 2.1.1.60). Catalysed by [histone H3]-lysine4 N-trimethyltransferase ASH1L: ASH1L; [histone H3]-lysine4 N-trimethyltransferase MLL1: KMT2A; [histone H3]-lysine4 N-trimethyltransferase MLL2: KMT2D; [histone H3]-lysine4 N-trimethyltransferase MLL3: KMT2C; [histone H3]-lysine4 N-trimethyltransferase MLL5: KMT2E; [histone H3]-lysine9 N-trimethyltransferase SUV39H: SUV39H2; [histone H3]-lysine9 N-trimethyltransferase EHMT: EHMT1; [histone H3]-N6,N6-dimethyl-lysine9 N-methyltransferase: SETDB1 (100231651); [histone H3]-lysine4 N-trimethyltransferase SETD1: SETD1B; [histone H3]-lysine36 N-trimethyltransferase: SETD2; [histone H3]-lysine36 N-dimethyltransferase NSD2: NSD2; [histone H3]-lysine4 N-dimethyltransferase / [histone H3]-lysine27 N-dimethyltransferase: NSD3; [histone H3]-lysine4/36 N-trimethyltransferase SMYD: SMYD3, SMYD1, SMYD2; [histone H3]-lysine79 N-trimethyltransferase: DOT1L; [histone H3]-lysine27 N-trimethyltransferase EZH2: EZH2; [histone H3]-lysine9 N-trimethyltransferase PRDM2: KAZN; [histone H3]-lysine36 N-dimethyltransferase NSD1: NSD1; [histone H3]-lysine27 N-trimethyltransferase EZH1: EZH1; [histone H3]-lysine9 N-trimethyltransferase SETDB2: SETDB2; calmodulin-lysine N-methyltransferase: CAMKMT.
- N6,N6,N6-Trimethyl-L-lysine => (3S)-3-Hydroxy-N6,N6,N6-trimethyl-L-lysine. N6,N6,N6-Trimethyl-L-lysine + 2-Oxoglutarate + Oxygen <=> (3S)-3-Hydroxy-N6,N6,N6-trimethyl-L-lysine + Succinate + CO2 (R03451, EC 1.14.11.8). Catalysed by trimethyllysine dioxygenase: TMLHE (115495259).
- 4-Trimethylammoniobutanal => 4-Trimethylammoniobutanoate. 4-Trimethylammoniobutanal + NAD+ + H2O <=> 4-Trimethylammoniobutanoate + NADH + H+ (R03283, EC 1.2.1.3, 1.2.1.47). Catalysed by aldehyde dehydrogenase (NAD+): ALDH2 (100217978); aldehyde dehydrogenase family 9 member A1: ALDH9A1 (100225645); aldehyde dehydrogenase family 7 member A1: ALDH7A1.
- 4-Trimethylammoniobutanoate => Carnitine. 4-Trimethylammoniobutanoate + 2-Oxoglutarate + Oxygen <=> Carnitine + Succinate + CO2 (R02397, EC 1.14.11.1). Catalysed by gamma-butyrobetaine dioxygenase: BBOX1 (100222550).

## Modules complete in this genome
- Lysine degradation, lysine => saccharopine => acetoacetyl-CoA (M00032)
